Lysine biosynthesis - Aquifex aeolicus
KEGG pathway aae00300
Organism: Aquifex aeolicus (Prokaryotes > Bacteria > Aquificota > Aquifex)
Derived from the reference map by orthology, which does not show that the pathway is active here.
Class: Metabolism > Amino acid metabolism

Lysine biosynthesis, DAP aminotransferase pathway, aspartate => lysine (module M00527, complete in this genome)
Step 1: L-Aspartate => 4-Phospho-L-aspartate. ATP + L-Aspartate <=> ADP + 4-Phospho-L-aspartate (R00480, EC 2.7.2.4). Catalysed by aspartate kinase: lysC (aq_1152).
Step 2: 4-Phospho-L-aspartate => L-Aspartate 4-semialdehyde. L-Aspartate 4-semialdehyde + Orthophosphate + NADP+ <=> 4-Phospho-L-aspartate + NADPH + H+ (R02291, EC 1.2.1.11). Catalysed by aspartate-semialdehyde dehydrogenase: asd (aq_1866).
Step 3: L-Aspartate 4-semialdehyde => (2S,4S)-4-Hydroxy-2,3,4,5-tetrahydrodipicolinate. L-Aspartate 4-semialdehyde + Pyruvate <=> (2S,4S)-4-Hydroxy-2,3,4,5-tetrahydrodipicolinate + H2O (R10147, EC 4.3.3.7). Catalysed by 4-hydroxy-tetrahydrodipicolinate synthase: dapA (aq_1143).
Step 4: (2S,4S)-4-Hydroxy-2,3,4,5-tetrahydrodipicolinate => 2,3,4,5-Tetrahydrodipicolinate. 2,3,4,5-Tetrahydrodipicolinate + NAD+ + H2O <=> (2S,4S)-4-Hydroxy-2,3,4,5-tetrahydrodipicolinate + NADH + H+ (R04198, EC 1.17.1.8). Catalysed by 4-hydroxy-tetrahydrodipicolinate reductase: dapB (aq_916). Alternatively: 2,3,4,5-Tetrahydrodipicolinate + NADP+ + H2O <=> (2S,4S)-4-Hydroxy-2,3,4,5-tetrahydrodipicolinate + NADPH + H+ (R04199, EC 1.17.1.8). Catalysed by 4-hydroxy-tetrahydrodipicolinate reductase: dapB.
Step 5: 2,3,4,5-Tetrahydrodipicolinate <=> LL-2,6-Diaminoheptanedioate. LL-2,6-Diaminoheptanedioate + 2-Oxoglutarate <=> 2,3,4,5-Tetrahydrodipicolinate + L-Glutamate + H2O (R07613, EC 2.6.1.83). Catalysed by LL-diaminopimelate aminotransferase: aspC4 (aq_273).
Step 6: LL-2,6-Diaminoheptanedioate <=> meso-2,6-Diaminoheptanedioate (R02735, EC 5.1.1.7). Catalysed by diaminopimelate epimerase: dapF (aq_1838).
Step 7: meso-2,6-Diaminoheptanedioate => L-Lysine. meso-2,6-Diaminoheptanedioate <=> L-Lysine + CO2 (R00451, EC 4.1.1.20). Catalysed by diaminopimelate decarboxylase: lysA (aq_1208).

Lysine biosynthesis, succinyl-DAP pathway, aspartate => lysine (module M00016, partly present)
Step 1: L-Aspartate => 4-Phospho-L-aspartate. Reaction R00480 (lysC), as in step 1 of module M00527.
Step 2: 4-Phospho-L-aspartate => L-Aspartate 4-semialdehyde. Reaction R02291 (asd), as in step 2 of module M00527.
Step 3: L-Aspartate 4-semialdehyde => (2S,4S)-4-Hydroxy-2,3,4,5-tetrahydrodipicolinate. Reaction R10147 (dapA), as in step 3 of module M00527.
Step 4: (2S,4S)-4-Hydroxy-2,3,4,5-tetrahydrodipicolinate => 2,3,4,5-Tetrahydrodipicolinate. Reaction R04198 (dapB), as in step 4 of module M00527. Alternatively: Reaction R04199 (dapB), as in step 4 of module M00527.
Step 5: 2,3,4,5-Tetrahydrodipicolinate => N-Succinyl-2-L-amino-6-oxoheptanedioate. Reaction R04365. No gene is listed for this step.
Step 6: N-Succinyl-2-L-amino-6-oxoheptanedioate <=> N-Succinyl-LL-2,6-diaminoheptanedioate. N-Succinyl-LL-2,6-diaminoheptanedioate + 2-Oxoglutarate <=> N-Succinyl-2-L-amino-6-oxoheptanedioate + L-Glutamate (R04475, EC 2.6.1.17). Catalysed by acetylornithine/N-succinyldiaminopimelate aminotransferase: argD (aq_023).
Step 7: N-Succinyl-LL-2,6-diaminoheptanedioate => LL-2,6-Diaminoheptanedioate. N-Succinyl-LL-2,6-diaminoheptanedioate + H2O <=> Succinate + LL-2,6-Diaminoheptanedioate (R02734, EC 3.5.1.18). Catalysed by succinyl-diaminopimelate desuccinylase: dapE (aq_547).
Step 8: LL-2,6-Diaminoheptanedioate <=> meso-2,6-Diaminoheptanedioate. Reaction R02735 (dapF), as in step 6 of module M00527.
Step 9: meso-2,6-Diaminoheptanedioate => L-Lysine. Reaction R00451 (lysA), as in step 7 of module M00527.

Further reactions
meso-2,6-Diaminoheptanedioate => UDP-N-acetylmuramoyl-L-alanyl-gamma-D-glutamyl-meso-2,6-diaminopimelate. ATP + UDP-N-acetylmuramoyl-L-alanyl-D-glutamate + meso-2,6-Diaminoheptanedioate <=> ADP + Orthophosphate + UDP-N-acetylmuramoyl-L-alanyl-gamma-D-glutamyl-meso-2,6-diaminopimelate (R02788, EC 6.3.2.13). Catalysed by UDP-N-acetylmuramoyl-L-alanyl-D-glutamate--2,6-diaminopimelate ligase: murE (aq_1747).
UDP-N-acetylmuramoyl-L-alanyl-gamma-D-glutamyl-meso-2,6-diaminopimelate => UDP-N-acetylmuramoyl-L-alanyl-D-glutamyl-6-carboxy-L-lysyl-D-alanyl-D-alanine. ATP + UDP-N-acetylmuramoyl-L-alanyl-gamma-D-glutamyl-meso-2,6-diaminopimelate + D-Alanyl-D-alanine <=> ADP + Orthophosphate + UDP-N-acetylmuramoyl-L-alanyl-D-glutamyl-6-carboxy-L-lysyl-D-alanyl-D-alanine (R04617, EC 6.3.2.10). Catalysed by UDP-N-acetylmuramoyl-tripeptide--D-alanyl-D-alanine ligase: murF (aq_821).
L-Homoserine <=> L-Aspartate 4-semialdehyde. L-Homoserine + NAD+ <=> L-Aspartate 4-semialdehyde + NADH + H+ (R01773, EC 1.1.1.3). Catalysed by homoserine dehydrogenase: thrA (aq_1812).
L-Homoserine <=> L-Aspartate 4-semialdehyde. L-Homoserine + NADP+ <=> L-Aspartate 4-semialdehyde + NADPH + H+ (R01775, EC 1.1.1.3). Catalysed by homoserine dehydrogenase: thrA.

Modules complete in this genome
Lysine biosynthesis, DAP aminotransferase pathway, aspartate => lysine (M00527)
